Organism: Miscanthus sinensis
Source: MsinensisCyc enzyme list, placed on PMN pathways by enzyme name (computationally predicted pathway/genome database)

Steps:
1. a long-chain fatty acid + coenzyme A + ATP => a long-chain fatty acyl-CoA + diphosphate + AMP (EC 6.2.1.3)
   enzyme: Very long-chain acyl-CoA synthetase, encoded by Misin16G044000, Misin11G276000, Misin07G295100, Misin06G213800, Misin15G073400, Misin05G230000, Misin15G001900, Misin15G024800, Misin12G075900, Misin05G276000, Misin15G083000, Misin06G203100, Misin06G270000, Misin05G000300, Misin05G214200, Misin15G067600, Misin05G008700, Misin05G229900, Misin19G046900, Misin04G089200, Misin02G494200, Misin10G133300, Misin10G007700, Misin10G018500, Misin14G050800, Misin10G001700, Misin10G018600, Misin17G035600, Misin14G014400, Misin13G122800, Misin09G043500, Misin09G155800, Misin09G005900, MisinT153600, Misin18G048300, Misin11G075500

Genes (36): Misin16G044000, Misin11G276000, Misin07G295100, Misin06G213800, Misin15G073400, Misin05G230000, Misin15G001900, Misin15G024800, Misin12G075900, Misin05G276000, Misin15G083000, Misin06G203100, Misin06G270000, Misin05G000300, Misin05G214200, Misin15G067600, Misin05G008700, Misin05G229900, Misin19G046900, Misin04G089200, Misin02G494200, Misin10G133300, Misin10G007700, Misin10G018500, Misin14G050800, Misin10G001700, Misin10G018600, Misin17G035600, Misin14G014400, Misin13G122800, Misin09G043500, Misin09G155800, Misin09G005900, MisinT153600, Misin18G048300, Misin11G075500

This is the pathway long-chain fatty acid activation

Identifier: PWY-5143
Synonyms: long-chain acyl-CoA synthetase pathway
Pathway class: Metabolite Activation; Fatty Acid and Lipid Biosynthesis
Evidence in the reference record: experimental

Summary (from the reference record of this pathway):
Acyl-CoA synthetases (ACS) are important in intracellular movements of fatty acids. Intracellular membranes are generally barriers of acyl-CoAs, thus fatty acid transport involves the generation of free fatty acids and subsequent activation to acyl-CoAs after crossing the membrane. Acyl-CoAs are substrates for the biosynthesis of seed storage lipids, membrane lipids, wax, cutin and suberin. In plant cells, ACS activity has been detected in plastids, oil bodies, peroxisomes, mitochondria, and the ER. The Arabidopsis genome has nine functional genes encoding acyl-CoA synthetase[PMID 12177484]. Genetic and biochemical evidence have sorted physiological roles for some of them. The plastidial LACS9 contributes to the activation of de novo synthesized fatty acids during their exporting from the chloroplast[PMID 12177483]. LACS6 and LACS7 are peroxisome-localized and are involved in fatty acids beta-oxidation (fatty acid β-oxidation II (peroxisome)) in the peroxisome[PMID 12366803]. LACS2 is required for cutin biosynthesis (cutin biosynthesis). LACS2 was shown to activate the cutin monomer 16-hydroxypalmitate[PMID 14973169]. The resulted 16-hydroxypalmitoyl-CoA is a substrate for the second hydroxylation to yield another cutin monomer 10,16-dihydroxypalmitate.
